Ergosterol biosynthesis in Puccinia striiformis

Class: Steroid metabolism. Proteins placed by automatic annotation (unreviewed entries).

Other members. Genes: PSHT_14893 (A0A2S4UI55), PSTT_11072 (A0A2S4V1Q9)
